Pathway: DNA replication - Deinococcus irradiatisoli
KEGG pathway dez03030
Organism: Deinococcus irradiatisoli (Prokaryotes > Bacteria > Deinococcota > Deinococcus)
The steps and any description are KEGG's general ones. This genome's genes are matched to them by orthology.
Class: Genetic Information Processing > Replication and repair

Genes
DKM44_01205: 3'-5' exonuclease [K02342; EC 2.7.7.7]
DKM44_02070: DNA polymerase III subunit epsilon [K02342; EC 2.7.7.7]
DKM44_02720: DNA polymerase III subunit alpha [K02337; EC 2.7.7.7]
DKM44_11120: hypothetical protein [K02343; EC 2.7.7.7]
DKM44_14865: DNA polymerase III [K02341; EC 2.7.7.7]
holA (DKM44_06260): DNA polymerase III subunit delta [K02340; EC 2.7.7.7]
dnaN (DKM44_00010): DNA polymerase III subunit beta [K02338; EC 2.7.7.7]
DKM44_09785: replicative DNA helicase [K02314; EC 5.6.2.3]
DKM44_10770: DNA primase [K02316; EC 2.7.7.101]
DKM44_00510: single-stranded DNA-binding protein [K03111]
DKM44_12310: ribonuclease HI [K03469; EC 3.1.26.4]
DKM44_09035: ribonuclease HII [K03470; EC 3.1.26.4]
polA (DKM44_08955): DNA polymerase I [K02335; EC 2.7.7.7]
DKM44_06405: DNA ligase (NAD(+)) LigA [K01972; EC 6.5.1.2]
